Organism: Anaerotignum propionicum DSM 1682 X2, genome GCF_001561955.1 (Clostridia); 2 of 33 orthologous groups of one pathway present.

- Rpl7Ae, Ribosomal protein L7Ae (RNA K-turn-binding protein) (COG1358): CPRO_RS12275 (WP_066052311.1, 104 aa)
- RPL14A, Ribosomal protein L14E/L6E/L27E (COG2163): CPRO_RS02750 (WP_082754199.1, 94 aa)
Not found in this genome: RPP1A (COG2058), RPL13 (COG4352), RPL15A (COG1632), RPL18A (COG1727), RPL19A (COG2147), RPL20A (COG2157), RPL21A (COG2139), RPL24A (COG2075), RPL30E (COG1911), RPL31A (COG2097), Rpl32e (COG1717), RPL34A (COG2174), Rpl35A (COG2451), RPL43A (COG1997), RPL37A (COG2126), RPL39 (COG2167), RPL40A (COG1552), RPL42A (COG1631), RPS3A (COG1890), RPS4A (COG1471), RPS6A (COG2125), RPS8A (COG2007), RPS17A (COG1383), RPS19A (COG2238), RPS24A (COG2004), RPS25 (COG4901), RPS26B (COG4830), RPS27ae (COG1998), RPS27A (COG2051), RPS28A (COG2053), RPS30 (COG4919)

Pathway or system: Archaeal ribosomal proteins.
